D-gluconate degradation in Dasyornis broadbenti

Class: Carbohydrate acid metabolism. Proteins placed by automatic annotation (unreviewed entries).

Member: gluconokinase (EC 2.7.1.12). Genes: Idnk (DASBRO_R10717, A0A7K6HQL8)
  D-gluconate + ATP = 6-phospho-D-gluconate + ADP + H(+) [RHEA:19433]
